Methanogenesis from trimethylamine in Methanosarcina spelaei

Class: One-carbon metabolism. Proteins placed by automatic annotation (unreviewed entries).

Member: [trimethylamine--corrinoid protein] Co-methyltransferase (EC 2.1.1.250). Genes: ASJ81_17830 (A0A2A2HVM7)
  Co(I)-[trimethylamine-specific corrinoid protein] + trimethylamine + H(+) = methyl-Co(III)-[trimethylamine-specific corrinoid protein] + dimethylamine [RHEA:39287]
